Organism: Oropetium thomaeum
Source: MapMan bin assignment (PLAZA 5.0)

Component (4):
Ot_Chr1_g11375 Ot_Chr2_g10910 Ot_Chr6_g08647 Ot_Chr6_g23835

Component DPa/b (3):
Ot_Chr3_g11606, Ot_Chr4_g00107, Ot_Un117_gn40007

MapMan bin: Cell cycle organisation > cell cycle control > regulation > MuvB/DREAM regulatory complexes > E2F-DP dimer
Identifier: 13.1.2.1.4
Parent bin: Cell cycle organisation > cell cycle control > regulation > MuvB/DREAM regulatory complexes
Child terms with annotated genes: Cell cycle organisation > cell cycle control > regulation > MuvB/DREAM regulatory complexes > E2F-DP dimer > component E2F (4); Cell cycle organisation > cell cycle control > regulation > MuvB/DREAM regulatory complexes > E2F-DP dimer > component DPa/b (3)
